Regulon: PGSC0003DMG400004953 targets
Species: Solanum tuberosum
Database: PlantRegMap
Method: promoter motif matches that lie in conserved elements or pass the FunTFBS conservation filter

Targets with a functional binding site (FunTFBS) (197):
PGSC0003DMG402002542, PGSC0003DMG400022943, PGSC0003DMG400002318, PGSC0003DMG400026587, PGSC0003DMG400042700, PGSC0003DMG400001816, PGSC0003DMG400015365, PGSC0003DMG400006415, PGSC0003DMG400027506, PGSC0003DMG400013493, PGSC0003DMG400005670, PGSC0003DMG400025982, C-PHYA, PGSC0003DMG400001158, PGSC0003DMG400040830, PGSC0003DMG400016236, PGSC0003DMG400008123, PGSC0003DMG400019272, PGSC0003DMG400028839, PGSC0003DMG400003823, PGSC0003DMG400022305, PGSC0003DMG400023839, PGSC0003DMG400028163, PGSC0003DMG400023523, PGSC0003DMG400007154,
PGSC0003DMG400032782, PGSC0003DMG400003571, PGSC0003DMG400022827, PGSC0003DMG400046242, PGSC0003DMG400003174, PGSC0003DMG400006864, PGSC0003DMG400005958, PGSC0003DMG400023033, PGSC0003DMG400000138, PGSC0003DMG400029851, PGSC0003DMG400009408, PGSC0003DMG400030907, PGSC0003DMG400029702, PGSC0003DMG400036197, PGSC0003DMG401000506, PGSC0003DMG400002680, PGSC0003DMG400000199, PGSC0003DMG400028061, PGSC0003DMG400021168, PGSC0003DMG400024937, PGSC0003DMG400028594, PGSC0003DMG400027958, PGSC0003DMG400010134, PGSC0003DMG400030719, PGSC0003DMG400000133,
PGSC0003DMG401024038, PGSC0003DMG400028109, PGSC0003DMG400022057, PGSC0003DMG400037014, PGSC0003DMG402015541, PGSC0003DMG400002508, PGSC0003DMG400022380, PGSC0003DMG401020927, PGSC0003DMG400028243, PGSC0003DMG400034881, PGSC0003DMG400020591, PGSC0003DMG400003524, PGSC0003DMG400013308, PGSC0003DMG400001689, PGSC0003DMG400016599, PGSC0003DMG400028097, PGSC0003DMG400017480, PGSC0003DMG400006807, PGSC0003DMG400005381, PGSC0003DMG400012261, PGSC0003DMG400030401, PGSC0003DMG400001657, PGSC0003DMG400010621, PGSC0003DMG400014827, PGSC0003DMG400043061,
PGSC0003DMG400002676, PGSC0003DMG400030551, PGSC0003DMG400020922, PGSC0003DMG400029502, PGSC0003DMG400015424, PGSC0003DMG400040414, PGSC0003DMG400013206, PGSC0003DMG400030201, PGSC0003DMG400008214, PGSC0003DMG400013287, PGSC0003DMG400032180, PGSC0003DMG400015918, PGSC0003DMG400046968, PGSC0003DMG400022465, PGSC0003DMG400031235, PGSC0003DMG400009808, PGSC0003DMG400030864, PGSC0003DMG400009909, PGSC0003DMG401019999, PGSC0003DMG400023191, PGSC0003DMG400021629, PGSC0003DMG400013346, PGSC0003DMG400027602, PGSC0003DMG400002217, PGSC0003DMG400022424,
PGSC0003DMG400034950, PGSC0003DMG400019624, PGSC0003DMG400026357, PGSC0003DMG400014468, PGSC0003DMG400007302, PGSC0003DMG400024241, PGSC0003DMG400022845, PGSC0003DMG400028192, PGSC0003DMG400027944, PGSC0003DMG400007207, PGSC0003DMG400037907, PGSC0003DMG400035431, PGSC0003DMG400003147, PGSC0003DMG400037204, BBR/BPC1, PGSC0003DMG400016142, PGSC0003DMG400014550, PGSC0003DMG400026698, PGSC0003DMG400008659, PGSC0003DMG402000497, PGSC0003DMG400002227, PGSC0003DMG402017380, PGSC0003DMG400005828, PGSC0003DMG400027849, PGSC0003DMG400033586,
PGSC0003DMG401004813, PGSC0003DMG400022635, PGSC0003DMG400041401, PGSC0003DMG400027453, PGSC0003DMG400009300, PGSC0003DMG400040040, PGSC0003DMG400013947, PGSC0003DMG401012010, PGSC0003DMG400023522, PGSC0003DMG400014253, PGSC0003DMG400016824, PGSC0003DMG401006284, PGSC0003DMG400017654, PGSC0003DMG400009337, PGSC0003DMG400014723, PGSC0003DMG400021101, PGSC0003DMG400003423, PGSC0003DMG400025699, PGSC0003DMG400030409, PGSC0003DMG400012186, PGSC0003DMG400014791, PGSC0003DMG400009231, PGSC0003DMG402026539, PGSC0003DMG400037643, PGSC0003DMG400003849,
PGSC0003DMG400024552, PGSC0003DMG400022513, PGSC0003DMG400022457, PGSC0003DMG400020508, PGSC0003DMG400029308, PGSC0003DMG400023920, PGSC0003DMG400012847, PGSC0003DMG400017639, PGSC0003DMG400032500, PGSC0003DMG400003924, PGSC0003DMG400011568, PGSC0003DMG400019892, PGSC0003DMG400041551, PGSC0003DMG400005091, PGSC0003DMG402023823, PGSC0003DMG401004019, PGSC0003DMG400026163, PGSC0003DMG400027131, PGSC0003DMG400012941, PGSC0003DMG400013576, PGSC0003DMG400017528, PGSC0003DMG400003039, PGSC0003DMG400016465, PGSC0003DMG400024920, PGSC0003DMG400016047,
PGSC0003DMG400042176, PGSC0003DMG400009747, PGSC0003DMG401016399, PGSC0003DMG401000056, PGSC0003DMG400028181, PGSC0003DMG400020739, PGSC0003DMG400027791, PGSC0003DMG400026193, PGSC0003DMG400016423, PGSC0003DMG401000497, PGSC0003DMG400025792, PGSC0003DMG400017240, PGSC0003DMG400007306, PGSC0003DMG400023250, PGSC0003DMG400012882, PGSC0003DMG400006079, PGSC0003DMG400031129, PGSC0003DMG400046577, PGSC0003DMG400003269, PGSC0003DMG400034565, PGSC0003DMG400015641, PGSC0003DMG400038901

Targets with a motif in a conserved element (710):
16R PGSC0003DMG400000045 PGSC0003DMG400000088 PGSC0003DMG400000128 PGSC0003DMG400000129 PGSC0003DMG400000184 PGSC0003DMG400000194 PGSC0003DMG400000214 PGSC0003DMG400000229 PGSC0003DMG400000289 PGSC0003DMG400000395 PGSC0003DMG400000448 PGSC0003DMG400000453 PGSC0003DMG400000454 PGSC0003DMG400000455 PGSC0003DMG400000478 PGSC0003DMG400000499 PGSC0003DMG400000618 PGSC0003DMG400000633 PGSC0003DMG400000702 PGSC0003DMG400000720 PGSC0003DMG400000730 PGSC0003DMG400000738 PGSC0003DMG400000750 PGSC0003DMG400000834
PGSC0003DMG400000955 PGSC0003DMG400001122 PGSC0003DMG400001364 PGSC0003DMG400001403 PGSC0003DMG400001413 PGSC0003DMG400001448 PGSC0003DMG400001508 PGSC0003DMG400001559 PGSC0003DMG400001670 PGSC0003DMG400001730 PGSC0003DMG400001867 PGSC0003DMG400001977 PGSC0003DMG400001998 PGSC0003DMG400002035 PGSC0003DMG400002161 PGSC0003DMG400002204 PGSC0003DMG400002249 PGSC0003DMG400002493 PGSC0003DMG400002502 PGSC0003DMG400002552 PGSC0003DMG400002576 PGSC0003DMG400002598 PGSC0003DMG400002655 PGSC0003DMG400002722 PGSC0003DMG400002731
PGSC0003DMG400002747 PGSC0003DMG400002749 PGSC0003DMG400002805 PGSC0003DMG400002809 PGSC0003DMG400002816 PGSC0003DMG400002965 PGSC0003DMG400002995 PGSC0003DMG400003004 PGSC0003DMG400003047 PGSC0003DMG400003070 PGSC0003DMG400003086 PGSC0003DMG400003128 PGSC0003DMG400003218 PGSC0003DMG400003220 PGSC0003DMG400003619 PGSC0003DMG400003626 PGSC0003DMG400003641 PGSC0003DMG400003685 PGSC0003DMG400003728 PGSC0003DMG400003736 PGSC0003DMG400003775 PGSC0003DMG400003789 PGSC0003DMG400003810 PGSC0003DMG400003812 PGSC0003DMG400003874
PGSC0003DMG400003980 PGSC0003DMG400003996 PGSC0003DMG400004006 PGSC0003DMG400004011 PGSC0003DMG400004164 PGSC0003DMG400004272 PGSC0003DMG400004287 PGSC0003DMG400004351 PGSC0003DMG400004371 PGSC0003DMG400004588 PGSC0003DMG400004643 PGSC0003DMG400004750 PGSC0003DMG400004827 PGSC0003DMG400004846 PGSC0003DMG400004853 PGSC0003DMG400004882 PGSC0003DMG400004897 PGSC0003DMG400004911 PGSC0003DMG400004916 PGSC0003DMG400004926 PGSC0003DMG400004943 PGSC0003DMG400004971 PGSC0003DMG400005019 PGSC0003DMG400005088 PGSC0003DMG400005093
PGSC0003DMG400005098 PGSC0003DMG400005187 PGSC0003DMG400005192 PGSC0003DMG400005205 PGSC0003DMG400005258 PGSC0003DMG400005489 PGSC0003DMG400005593 PGSC0003DMG400005643 PGSC0003DMG400005666 PGSC0003DMG400005672 PGSC0003DMG400005838 PGSC0003DMG400005846 PGSC0003DMG400005849 PGSC0003DMG400005879 PGSC0003DMG400005896 PGSC0003DMG400005971 PGSC0003DMG400005976 PGSC0003DMG400006006 PGSC0003DMG400006034 PGSC0003DMG400006132 PGSC0003DMG400006168 PGSC0003DMG400006207 PGSC0003DMG400006329 PGSC0003DMG400006446 PGSC0003DMG400006469
PGSC0003DMG400006472 PGSC0003DMG400006555 PGSC0003DMG400006558 PGSC0003DMG400006569 PGSC0003DMG400006588 PGSC0003DMG400006623 PGSC0003DMG400006631 PGSC0003DMG400006648 PGSC0003DMG400006711 PGSC0003DMG400006793 PGSC0003DMG400006863 PGSC0003DMG400007058 PGSC0003DMG400007124 PGSC0003DMG400007134 PGSC0003DMG400007159 PGSC0003DMG400007183 PGSC0003DMG400007186 PGSC0003DMG400007196 PGSC0003DMG400007225 PGSC0003DMG400007243 PGSC0003DMG400007253 PGSC0003DMG400007362 PGSC0003DMG400007372 PGSC0003DMG400007379 PGSC0003DMG400007420
PGSC0003DMG400007552 PGSC0003DMG400007705 PGSC0003DMG400007731 PGSC0003DMG400007828 PGSC0003DMG400007949 PGSC0003DMG400007953 PGSC0003DMG400007998 PGSC0003DMG400008016 PGSC0003DMG400008163 PGSC0003DMG400008208 PGSC0003DMG400008324 PGSC0003DMG400008437 PGSC0003DMG400008551 PGSC0003DMG400008598 PGSC0003DMG400008860 PGSC0003DMG400008989 PGSC0003DMG400009004 PGSC0003DMG400009111 PGSC0003DMG400009121 PGSC0003DMG400009175 PGSC0003DMG400009181 PGSC0003DMG400009229 PGSC0003DMG400009236 PGSC0003DMG400009278 PGSC0003DMG400009378
PGSC0003DMG400009414 PGSC0003DMG400009428 PGSC0003DMG400009432 PGSC0003DMG400009436 PGSC0003DMG400009465 PGSC0003DMG400009475 PGSC0003DMG400009477 PGSC0003DMG400009545 PGSC0003DMG400009578 PGSC0003DMG400009618 PGSC0003DMG400009881 PGSC0003DMG400009898 PGSC0003DMG400009916 PGSC0003DMG400009985 PGSC0003DMG400009995 PGSC0003DMG400010017 PGSC0003DMG400010030 PGSC0003DMG400010080 PGSC0003DMG400010166 PGSC0003DMG400010176 PGSC0003DMG400010278 PGSC0003DMG400010293 PGSC0003DMG400010377 PGSC0003DMG400010379 PGSC0003DMG400010406
PGSC0003DMG400010468 PGSC0003DMG400010622 PGSC0003DMG400010635 PGSC0003DMG400010703 PGSC0003DMG400010996 PGSC0003DMG400011055 PGSC0003DMG400011056 PGSC0003DMG400011105 PGSC0003DMG400011169 PGSC0003DMG400011229 PGSC0003DMG400011259 PGSC0003DMG400011311 PGSC0003DMG400011382 PGSC0003DMG400011558 PGSC0003DMG400011623 PGSC0003DMG400011730 PGSC0003DMG400011903 PGSC0003DMG400011990 PGSC0003DMG400012026 PGSC0003DMG400012215 PGSC0003DMG400012223 PGSC0003DMG400012403 PGSC0003DMG400012586 PGSC0003DMG400012714 PGSC0003DMG400012769
PGSC0003DMG400012789 PGSC0003DMG400012892 PGSC0003DMG400012967 PGSC0003DMG400013004 PGSC0003DMG400013008 PGSC0003DMG400013073 PGSC0003DMG400013204 PGSC0003DMG400013300 PGSC0003DMG400013327 PGSC0003DMG400013355 PGSC0003DMG400013424 PGSC0003DMG400013440 PGSC0003DMG400013527 PGSC0003DMG400013596 PGSC0003DMG400013632 PGSC0003DMG400013657 PGSC0003DMG400013665 PGSC0003DMG400013748 PGSC0003DMG400013790 PGSC0003DMG400013875 PGSC0003DMG400013896 PGSC0003DMG400013899 PGSC0003DMG400013900 PGSC0003DMG400013933 PGSC0003DMG400013939
PGSC0003DMG400014121 PGSC0003DMG400014150 PGSC0003DMG400014157 PGSC0003DMG400014161 PGSC0003DMG400014178 PGSC0003DMG400014180 PGSC0003DMG400014229 PGSC0003DMG400014261 PGSC0003DMG400014281 PGSC0003DMG400014291 PGSC0003DMG400014312 PGSC0003DMG400014321 PGSC0003DMG400014323 PGSC0003DMG400014367 PGSC0003DMG400014394 PGSC0003DMG400014491 PGSC0003DMG400014507 PGSC0003DMG400014553 PGSC0003DMG400014559 PGSC0003DMG400014643 PGSC0003DMG400014803 PGSC0003DMG400014909 PGSC0003DMG400014939 PGSC0003DMG400015015 PGSC0003DMG400015059
PGSC0003DMG400015167 PGSC0003DMG400015186 PGSC0003DMG400015196 PGSC0003DMG400015215 PGSC0003DMG400015230 PGSC0003DMG400015238 PGSC0003DMG400015361 PGSC0003DMG400015453 PGSC0003DMG400015479 PGSC0003DMG400015685 PGSC0003DMG400015754 PGSC0003DMG400015762 PGSC0003DMG400015763 PGSC0003DMG400015772 PGSC0003DMG400015791 PGSC0003DMG400015802 PGSC0003DMG400015909 PGSC0003DMG400016150 PGSC0003DMG400016161 PGSC0003DMG400016209 PGSC0003DMG400016242 PGSC0003DMG400016247 PGSC0003DMG400016278 PGSC0003DMG400016334 PGSC0003DMG400016341
PGSC0003DMG400016363 PGSC0003DMG400016365 PGSC0003DMG400016417 PGSC0003DMG400016477 PGSC0003DMG400016482 PGSC0003DMG400016501 PGSC0003DMG400016590 PGSC0003DMG400016603 PGSC0003DMG400016718 PGSC0003DMG400016841 PGSC0003DMG400016956 PGSC0003DMG400017010 PGSC0003DMG400017053 PGSC0003DMG400017103 PGSC0003DMG400017158 PGSC0003DMG400017195 PGSC0003DMG400017295 PGSC0003DMG400017374 PGSC0003DMG400017398 PGSC0003DMG400017407 PGSC0003DMG400017461 PGSC0003DMG400017478 PGSC0003DMG400017513 PGSC0003DMG400017567 PGSC0003DMG400017568
PGSC0003DMG400017601 PGSC0003DMG400017678 PGSC0003DMG400017721 PGSC0003DMG400017722 PGSC0003DMG400017736 PGSC0003DMG400018094 PGSC0003DMG400018113 PGSC0003DMG400018116 PGSC0003DMG400018144 PGSC0003DMG400018181 PGSC0003DMG400018262 PGSC0003DMG400018337 PGSC0003DMG400018376 PGSC0003DMG400018482 PGSC0003DMG400018506 PGSC0003DMG400018624 PGSC0003DMG400018775 PGSC0003DMG400019002 PGSC0003DMG400019018 PGSC0003DMG400019033 PGSC0003DMG400019123 PGSC0003DMG400019134 PGSC0003DMG400019155 PGSC0003DMG400019208 PGSC0003DMG400019227
PGSC0003DMG400019279 PGSC0003DMG400019282 PGSC0003DMG400019283 PGSC0003DMG400019297 PGSC0003DMG400019300 PGSC0003DMG400019306 PGSC0003DMG400019440 PGSC0003DMG400019447 PGSC0003DMG400019578 PGSC0003DMG400019623 PGSC0003DMG400019660 PGSC0003DMG400019701 PGSC0003DMG400019832 PGSC0003DMG400019893 PGSC0003DMG400020103 PGSC0003DMG400020140 PGSC0003DMG400020146 PGSC0003DMG400020166 PGSC0003DMG400020195 PGSC0003DMG400020257 PGSC0003DMG400020264 PGSC0003DMG400020425 PGSC0003DMG400020431 PGSC0003DMG400020589 PGSC0003DMG400020630
PGSC0003DMG400020716 PGSC0003DMG400020817 PGSC0003DMG400020886 PGSC0003DMG400020931 PGSC0003DMG400020953 PGSC0003DMG400021151 PGSC0003DMG400021241 PGSC0003DMG400021369 PGSC0003DMG400021401 PGSC0003DMG400021435 PGSC0003DMG400021528 PGSC0003DMG400021617 PGSC0003DMG400021653 PGSC0003DMG400021657 PGSC0003DMG400021717 PGSC0003DMG400021743 PGSC0003DMG400021744 PGSC0003DMG400021811 PGSC0003DMG400021956 PGSC0003DMG400022114 PGSC0003DMG400022144 PGSC0003DMG400022198 PGSC0003DMG400022201 PGSC0003DMG400022244 PGSC0003DMG400022271
PGSC0003DMG400022290 PGSC0003DMG400022470 PGSC0003DMG400022474 PGSC0003DMG400022517 PGSC0003DMG400022540 PGSC0003DMG400022562 PGSC0003DMG400022598 PGSC0003DMG400022731 PGSC0003DMG400022735 PGSC0003DMG400022750 PGSC0003DMG400022967 PGSC0003DMG400022992 PGSC0003DMG400023070 PGSC0003DMG400023132 PGSC0003DMG400023220 PGSC0003DMG400023395 PGSC0003DMG400023411 PGSC0003DMG400023442 PGSC0003DMG400023574 PGSC0003DMG400023675 PGSC0003DMG400023690 PGSC0003DMG400023694 PGSC0003DMG400023766 PGSC0003DMG400023884 PGSC0003DMG400024207
PGSC0003DMG400024248 PGSC0003DMG400024251 PGSC0003DMG400024267 PGSC0003DMG400024289 PGSC0003DMG400024294 PGSC0003DMG400024422 PGSC0003DMG400024484 PGSC0003DMG400024514 PGSC0003DMG400024516 PGSC0003DMG400024521 PGSC0003DMG400024535 PGSC0003DMG400024574 PGSC0003DMG400024575 PGSC0003DMG400024599 PGSC0003DMG400024628 PGSC0003DMG400024673 PGSC0003DMG400024727 PGSC0003DMG400024775 PGSC0003DMG400024838 PGSC0003DMG400024984 PGSC0003DMG400025040 PGSC0003DMG400025165 PGSC0003DMG400025195 PGSC0003DMG400025264 PGSC0003DMG400025266
PGSC0003DMG400025396 PGSC0003DMG400025612 PGSC0003DMG400025623 PGSC0003DMG400025750 PGSC0003DMG400025751 PGSC0003DMG400025821 PGSC0003DMG400025854 PGSC0003DMG400025856 PGSC0003DMG400025979 PGSC0003DMG400026087 PGSC0003DMG400026089 PGSC0003DMG400026130 PGSC0003DMG400026218 PGSC0003DMG400026241 PGSC0003DMG400026251 PGSC0003DMG400026335 PGSC0003DMG400026389 PGSC0003DMG400026431 PGSC0003DMG400026464 PGSC0003DMG400026543 PGSC0003DMG400026582 PGSC0003DMG400026732 PGSC0003DMG400026744 PGSC0003DMG400026759 PGSC0003DMG400026829
PGSC0003DMG400026911 PGSC0003DMG400026962 PGSC0003DMG400026983 PGSC0003DMG400027151 PGSC0003DMG400027176 PGSC0003DMG400027243 PGSC0003DMG400027426 PGSC0003DMG400027517 PGSC0003DMG400027523 PGSC0003DMG400027526 PGSC0003DMG400027536 PGSC0003DMG400027560 PGSC0003DMG400027647 PGSC0003DMG400027771 PGSC0003DMG400027781 PGSC0003DMG400027857 PGSC0003DMG400027861 PGSC0003DMG400027965 PGSC0003DMG400028129 PGSC0003DMG400028164 PGSC0003DMG400028395 PGSC0003DMG400028416 PGSC0003DMG400028418 PGSC0003DMG400028478 PGSC0003DMG400028531
PGSC0003DMG400028642 PGSC0003DMG400028657 PGSC0003DMG400028737 PGSC0003DMG400028833 PGSC0003DMG400028940 PGSC0003DMG400028955 PGSC0003DMG400028973 PGSC0003DMG400029000 PGSC0003DMG400029024 PGSC0003DMG400029078 PGSC0003DMG400029260 PGSC0003DMG400029263 PGSC0003DMG400029288 PGSC0003DMG400029311 PGSC0003DMG400029373 PGSC0003DMG400029411 PGSC0003DMG400029565 PGSC0003DMG400029771 PGSC0003DMG400029791 PGSC0003DMG400029939 PGSC0003DMG400029978 PGSC0003DMG400030045 PGSC0003DMG400030102 PGSC0003DMG400030121 PGSC0003DMG400030124
PGSC0003DMG400030191 PGSC0003DMG400030258 PGSC0003DMG400030271 PGSC0003DMG400030361 PGSC0003DMG400030418 PGSC0003DMG400030421 PGSC0003DMG400030424 PGSC0003DMG400030510 PGSC0003DMG400030520 PGSC0003DMG400030560 PGSC0003DMG400030574 PGSC0003DMG400030575 PGSC0003DMG400030627 PGSC0003DMG400030691 PGSC0003DMG400030708 PGSC0003DMG400030726 PGSC0003DMG400030802 PGSC0003DMG400030803 PGSC0003DMG400030836 PGSC0003DMG400030874 PGSC0003DMG400030900 PGSC0003DMG400030904 PGSC0003DMG400030971 PGSC0003DMG400031090 PGSC0003DMG400031212
PGSC0003DMG400031309 PGSC0003DMG400031317 PGSC0003DMG400031335 PGSC0003DMG400031345 PGSC0003DMG400031374 PGSC0003DMG400031514 PGSC0003DMG400031522 PGSC0003DMG400031733 PGSC0003DMG400031761 PGSC0003DMG400031789 PGSC0003DMG400031797 PGSC0003DMG400031817 PGSC0003DMG400032108 PGSC0003DMG400032117 PGSC0003DMG400032191 PGSC0003DMG400033080 PGSC0003DMG400033088 PGSC0003DMG400033608 PGSC0003DMG400033609 PGSC0003DMG400033911 PGSC0003DMG400034591 PGSC0003DMG400034790 PGSC0003DMG400035240 PGSC0003DMG400035370 PGSC0003DMG400035653
PGSC0003DMG400035783 PGSC0003DMG400035974 PGSC0003DMG400036067 PGSC0003DMG400036542 PGSC0003DMG400036991 PGSC0003DMG400037226 PGSC0003DMG400037617 PGSC0003DMG400037627 PGSC0003DMG400037723 PGSC0003DMG400037923 PGSC0003DMG400038200 PGSC0003DMG400038469 PGSC0003DMG400038556 PGSC0003DMG400039021 PGSC0003DMG400039210 PGSC0003DMG400039752 PGSC0003DMG400039893 PGSC0003DMG400040010 PGSC0003DMG400040129 PGSC0003DMG400040473 PGSC0003DMG400040498 PGSC0003DMG400040535 PGSC0003DMG400040881 PGSC0003DMG400041136 PGSC0003DMG400041193
PGSC0003DMG400041917 PGSC0003DMG400042313 PGSC0003DMG400042999 PGSC0003DMG400043429 PGSC0003DMG400044126 PGSC0003DMG400044728 PGSC0003DMG400044826 PGSC0003DMG400044850 PGSC0003DMG400045097 PGSC0003DMG400045216 PGSC0003DMG400045477 PGSC0003DMG400045983 PGSC0003DMG400046144 PGSC0003DMG400046434 PGSC0003DMG400046719 PGSC0003DMG400046976 PGSC0003DMG400047336 PGSC0003DMG401000306 PGSC0003DMG401000526 PGSC0003DMG401003592 PGSC0003DMG401003900 PGSC0003DMG401006177 PGSC0003DMG401006465 PGSC0003DMG401008784 PGSC0003DMG401009663
PGSC0003DMG401009896 PGSC0003DMG401010311 PGSC0003DMG401011335 PGSC0003DMG401011539 PGSC0003DMG401012419 PGSC0003DMG401012772 PGSC0003DMG401012883 PGSC0003DMG401012957 PGSC0003DMG401013835 PGSC0003DMG401014344 PGSC0003DMG401015202 PGSC0003DMG401015686 PGSC0003DMG401017464 PGSC0003DMG401017546 PGSC0003DMG401017663 PGSC0003DMG401018159 PGSC0003DMG401018664 PGSC0003DMG401019982 PGSC0003DMG401020091 PGSC0003DMG401020301 PGSC0003DMG401021159 PGSC0003DMG401022150 PGSC0003DMG401022613 PGSC0003DMG401022702 PGSC0003DMG401022752
PGSC0003DMG401023504 PGSC0003DMG401024041 PGSC0003DMG401024293 PGSC0003DMG401024510 PGSC0003DMG401024517 PGSC0003DMG401024850 PGSC0003DMG401025958 PGSC0003DMG401026306 PGSC0003DMG401026767 PGSC0003DMG401028564 PGSC0003DMG401029257 PGSC0003DMG401029595 PGSC0003DMG401029843 PGSC0003DMG401031302 PGSC0003DMG402000526 PGSC0003DMG402000554 PGSC0003DMG402004019 PGSC0003DMG402004850 PGSC0003DMG402005932 PGSC0003DMG402005949 PGSC0003DMG402008663 PGSC0003DMG402008784 PGSC0003DMG402009214 PGSC0003DMG402009395 PGSC0003DMG402009510
PGSC0003DMG402009663 PGSC0003DMG402010047 PGSC0003DMG402010623 PGSC0003DMG402011958 PGSC0003DMG402012957 PGSC0003DMG402013561 PGSC0003DMG402014864 PGSC0003DMG402015244 PGSC0003DMG402016404 PGSC0003DMG402016449 PGSC0003DMG402018008 PGSC0003DMG402018164 PGSC0003DMG402018219 PGSC0003DMG402018664 PGSC0003DMG402019311 PGSC0003DMG402020106 PGSC0003DMG402020860 PGSC0003DMG402021149 PGSC0003DMG402021193 PGSC0003DMG402022202 PGSC0003DMG402023631 PGSC0003DMG402023696 PGSC0003DMG402024806 PGSC0003DMG402026939 PGSC0003DMG402027016
PGSC0003DMG402028184 PGSC0003DMG402028933 PGSC0003DMG402030517 PGSC0003DMG402030866 PGSC0003DMG402031302 PGSC0003DMG403003285 PGSC0003DMG403005911 PGSC0003DMG403014396 PGSC0003DMG404030108 rps19
